External stimuli response > light > UV-A/blue light > phototropin-mediated photoperception > regulator kinase (BLUS)
Ananas comosus, MapMan bin assignment (PLAZA 5.0)

Identifier: 26.1.2.2.2
Parent bin: External stimuli response > light > UV-A/blue light > phototropin-mediated photoperception

Genes assigned to this bin (1):
- LOC109722434 (serine/threonine-protein kinase BLUS1)
